Protein modification > phosphorylation > protein kinase (WEE)
Punica granatum, MapMan bin assignment (PLAZA 5.0)

Identifier: 18.4.19
Parent bin: Protein modification > phosphorylation

Genes assigned to this bin (2):
- PGR090G0002
- PGR119G2278
